Fe-Mo cofactor biosynthesis in Anaeromicropila populeti

Class: Cofactor biosynthesis. Proteins placed by automatic annotation (unreviewed entries).

Other members. Genes: SAMN05661086_00247 (A0A1I6HSN9), SAMN05661086_00323 (A0A1I6HV31), SAMN05661086_00322 (A0A1I6HVQ6), SAMN05661086_00932 (A0A1I6IN67)
